Organism: Pontibacter korlensis. Proteins placed by automatic annotation (unreviewed entries).

Sub-pathway: ADP-L-glycero-beta-D-manno-heptose from D-glycero-beta-D-manno-heptose 7-phosphate
Step 4 of 4: ADP-glyceromanno-heptose 6-epimerase (EC 5.1.3.20). Genes: hldD (PKOR_11095, A0A0E3ZGQ1)
  ADP-D-glycero-beta-D-manno-heptose = ADP-L-glycero-beta-D-manno-heptose [RHEA:17577]

Pathway: ADP-L-glycero-beta-D-manno-heptose biosynthesis (nucleotide-sugar biosynthesis) in Pontibacter korlensis.
